Zeatin biosynthesis in Brugia malayi
Subsystem of Path2Models BMID000000141115, a genome-scale metabolic model of Brugia malayi. It holds 1 reaction and 1 gene.
The model assigns no subsystems; reactions are grouped by the KEGG pathway of their KEGG reaction, so a group may be only a fragment of its pathway. Arrows are two-way because the pipeline did not curate directions.

1. delta2-isopentenyl-diphosphate:tRNA isopentenyltransferase, EC 2.5.1.75, 2.5.1.8
   Dimethylallyl diphosphate + polynucleotide <-> diphosphate(3-) + tRNA containing 6-isopentenyladenosine  (intracellular)
   Genes: Bma-gro-1 [Bm1_47380]